# Biosynthesis of vancomycin group antibiotics - Lysobacter yananisis
KEGG pathway lya01055
Organism: Lysobacter yananisis (Prokaryotes > Bacteria > other Gammaproteobacteria > Lysobacter)
Derived from the reference map by orthology, which does not show that the pathway is active here.
Class: Metabolism > Metabolism of terpenoids and polyketides

[Reactions]
- dTDP-glucose => dTDP-4-oxo-6-deoxy-D-glucose. dTDP-glucose <=> dTDP-4-oxo-6-deoxy-D-glucose + H2O (R06513, EC 4.2.1.46). Catalysed by dTDP-glucose 4,6-dehydratase: rfbB (RDV84_14565).

[Other genes on the map]
- RDV84_22435: glycosyltransferase [K16444; EC 2.4.1.310]
